NAD(+) biosynthesis in Thermoanaerobacterium thermosaccharolyticum DSM 571

Class: Cofactor biosynthesis. Proteins placed by automatic annotation (unreviewed entries).

Sub-pathway: iminoaspartate from L-aspartate (oxidase route)
Step 1 of 1: L-aspartate oxidase (EC 1.4.3.16). Genes: Tthe_0547 (D9TSU4)
  L-aspartate + O2 = iminosuccinate + H2O2 [RHEA:25876]

Sub-pathway: quinolinate from iminoaspartate
Step 1 of 1: quinolinate synthase (EC 2.5.1.72). Genes: nadA (Tthe_0546, D9TSU3)
  iminosuccinate + dihydroxyacetone phosphate = quinolinate + phosphate + 2 H2O + H(+) [RHEA:25888]

Sub-pathway: nicotinate D-ribonucleotide from quinolinate
Step 1 of 1: nicotinate-nucleotide diphosphorylase (carboxylating) (EC 2.4.2.19). Genes: Tthe_0548 (D9TSU5)
  nicotinate beta-D-ribonucleotide + CO2 + diphosphate = quinolinate + 5-phospho-alpha-D-ribose 1-diphosphate + 2 H(+) [RHEA:12733]

Sub-pathway: deamido-NAD(+) from nicotinate D-ribonucleotide
Step 1 of 1: nicotinate-nucleotide adenylyltransferase (EC 2.7.7.18). Genes: nadD (Tthe_1143, D9TP44)
  nicotinate beta-D-ribonucleotide + ATP + H(+) = deamido-NAD(+) + diphosphate [RHEA:22860]

Sub-pathway: NAD(+) from deamido-NAD(+) (L-Gln route)
Step 1 of 1: NAD(+) synthase (glutamine-hydrolyzing) (EC 6.3.5.1). Genes: nadE (Tthe_0899, D9TME9)
  deamido-NAD(+) + L-glutamine + ATP + H2O = L-glutamate + AMP + diphosphate + NAD(+) + H(+) [RHEA:24384]
